L-lysine degradation via saccharopine pathway in Solilutibacter tolerans

Class: Amino-acid degradation. Proteins placed by automatic annotation (unreviewed entries).

Sub-pathway: glutaryl-CoA from L-lysine
Step 6 of 6: dihydrolipoyllysine-residue succinyltransferase (EC 2.3.1.61). Genes: SAMN05421546_1985 (A0A1N6W7G1)
  N(6)-[(R)-dihydrolipoyl]-L-lysyl-[protein] + succinyl-CoA = N(6)-[(R)-S(8)-succinyldihydrolipoyl]-L-lysyl-[protein] + CoA [RHEA:15213]
